MapMan bin: Cell cycle organisation > organellar DNA replication > genome stability maintenance
Species: Zostera marina
Database: MapMan bin assignment (PLAZA 5.0)
Identifier: 13.5.8
Parent bin: Cell cycle organisation > organellar DNA replication
Child terms with annotated genes: Cell cycle organisation > organellar DNA replication > genome stability maintenance > recombinase (RecA) (4); Cell cycle organisation > organellar DNA replication > genome stability maintenance > DNA translocase (RecG) (1); Cell cycle organisation > organellar DNA replication > genome stability maintenance > RecA-activity modulator (RecX) (1); Cell cycle organisation > organellar DNA replication > genome stability maintenance > RecA-activity effector (RadA) (2); Cell cycle organisation > organellar DNA replication > genome stability maintenance > regulatory factor (MSH1) (1)

Cell cycle organisation > organellar DNA replication > genome stability maintenance > recombinase (RecA) (4):
Zosma03g34760, Zosma256g00080, Zosma06g02240, Zosma03g15350

Cell cycle organisation > organellar DNA replication > genome stability maintenance > DNA translocase (RecG) (1):
- Zosma03g03700

Cell cycle organisation > organellar DNA replication > genome stability maintenance > RecA-activity modulator (RecX) (1):
Zosma03g19220

Cell cycle organisation > organellar DNA replication > genome stability maintenance > RecA-activity effector (RadA) (2):
- Zosma07g01090
- Zosma05g02590

Cell cycle organisation > organellar DNA replication > genome stability maintenance > regulatory factor (MSH1) (1):
- Zosma05g18590
